Organism: Mus musculus (translated from human by orthology)

Regulation collected from pathway and interaction resources:
1. Gnb1 (Guanine nucleotide-binding protein G(I)/G(S)/G(T) subunit beta-1) inhibits [this gene product] [HINT, Lit-BM-17, SPIKE, Wang; PMID 15782186, 28437792, 29466332, 29726815, 30209400, 31080070, 31740855, 31915381, 32004469, 32047270, 32076264, 32193322, 32219215, 32296767, 32371397, 32690941, 32698187, 32724086, 32732395, 32807782, 32811827, 33027691, 33177239, 33264604, 33571431, 33571432, 33811074, 33858992, 33957078, 33961781, 34020960, 34083522, 34260945, 34433901, 34547628, 34711980, 34916631, 34937906, 35013280, 35271311, 35324283, 35333651, 35418677, 35418678, 35418679, 35672283, 35676276, 35687690, 35714614, 35858343, 35940204, 35940205, 35970999, 35982227, 36108005, 36385145, 36396650, 36563137, 36575181, 36593162, 36639690, 36721851, 36922591, 37001505, 37051308, 37148874, 37292845, 37327704, 37461561, 37478163, 37537379, 37737235, 37935376, 37935377, 37945893, 37973972, 38048360, 38062020, 38065938, 38182578, 38298116, 38335293, 38376112, 38418462, 38480881, 38603770, 38744983, 26186194, 16189514]
2. Glp1r (Glucagon-like peptide 1 receptor) activates [this gene product] [HINT, KEGG, SIGNOR; PMID 26272612, 29466332, 31915381, 32690941, 32724086, 33027691, 33177239, 33957078, 34145245, 34260945, 34547628, 34937906, 35013280, 35217653, 38346960, 35065096]
3. Adrb2 (Beta-2 adrenergic receptor) activates [this gene product] [BioGRID, CA1, HINT, KEGG, KEGG-MEDICUS, Lit-BM-17, SIGNOR, Wang; PMID 12036966, 6149763, 15782186, 31740855, 32655881, 38480881, 23798571, 14500986, 31160049]
4. Drd1 (Dopamine receptor D1) activates [this gene product] [CA1, HINT, KEGG, KEGG-MEDICUS, SIGNOR, Wang; PMID 1832710, 2898118, 33571431, 33571432, 33750903, 35676276, 35687690, 31160049]
5. Gcgr (Glucagon receptor) activates [this gene product] [HINT, HPRD, KEGG, SIGNOR, Wang; PMID 1908089, 32193322, 32371397, 32732395, 35217653, 37001505, 37549266, 12626323]
6. Ptgir (Prostacyclin receptor) activates [this gene product] [BioGRID, HINT, HPRD, KEGG, Lit-BM-17, SIGNOR; PMID 11895442, 16114876, 16352729, 16460020, 12488443, 38335293, 31160049]
7. Mc4r (Melanocortin receptor 4) activates [this gene product] [HINT, SIGNOR; PMID 33858992, 34433901, 34561620, 20371771, 22215617, 31160049]
8. Adora2a (Adenosine receptor A2a) activates [this gene product] [CA1, HINT, KEGG, SIGNOR, Wang; PMID 6162091, 8995267, 27462812, 29726815, 31160049]
9. Tshr (Thyrotropin receptor) activates [this gene product] [HINT, HPRD, KEGG, KEGG-MEDICUS, NetPath, SIGNOR; PMID 35940204, 35940205, 9525885, 17891229, 25878058]
10. Avpr2 (Vasopressin V2 receptor) activates [this gene product] [HINT, HPRD, KEGG, KEGG-MEDICUS, SIGNOR; PMID 15782186, 34020960, 8621513, 31160049]
11. [this gene product] ([this gene product]) activates [this gene product] [HINT, HPRD, SPIKE, Wang; PMID 10598591, 17353931, 36170854, 7797570]
12. [this gene product] (Protein ALEX) activates [this gene product] [HINT, HPRD, SPIKE, Wang; PMID 10598591, 17353931, 36170854, 7797570]
13. [this gene product] (Guanine nucleotide-binding protein G(s) subunit alpha isoforms short) activates [this gene product] [HINT, HPRD, SPIKE, Wang; PMID 10598591, 17353931, 36170854, 7797570]
14. [this gene product] (Guanine nucleotide-binding protein G(s) subunit alpha isoforms XLas) activates [this gene product] [HINT, HPRD, SPIKE, Wang; PMID 10598591, 17353931, 36170854, 7797570]
15. Htr6 (5-hydroxytryptamine receptor 6) activates [this gene product] [HINT, HPRD, SIGNOR, Wang; PMID 11916537, 35714614, 37327704, 31160049]
16. Pth1r (Parathyroid hormone/parathyroid hormone-related peptide receptor) activates [this gene product] [HINT, KEGG, KEGG-MEDICUS, SIGNOR; PMID 35932760, 37148874, 37286611, 28363951]
17. Adora2b (Adenosine receptor A2b) activates [this gene product] [HINT, SIGNOR, Wang; PMID 36563137, 36575181, 31160049]
18. Cckar (Cholecystokinin receptor type A) activates [this gene product] [HINT, SIGNOR; PMID 34086670, 35672283, 31160049]
19. Crhr1 (Corticotropin-releasing hormone receptor 1) activates [this gene product] [HINT, HPRD, KEGG, KEGG-MEDICUS, SIGNOR; PMID 32004469, 10598591, 22869609]
20. Gpr119 (Glucose-dependent insulinotropic receptor) activates [this gene product] [HINT, KEGG, SIGNOR; PMID 35970999, 36396650, 31160049]
21. Gpr174 (Probable G protein-coupled receptor 174) activates [this gene product] [HINT, SIGNOR; PMID 37737235, 38048360, 31160049]
22. Htr4 (5-hydroxytryptamine receptor 4) activates [this gene product] [CA1, HINT, KEGG, SIGNOR, Wang; PMID 2314390, 35714614, 31160049]
23. Ptger2 (Prostaglandin E2 receptor EP2 subtype) activates [this gene product] [HINT, KEGG, SIGNOR; PMID 33811074, 16293724, 31160049]
24. Ptger4 (Prostaglandin E2 receptor EP4 subtype) activates [this gene product] [HINT, SIGNOR; PMID 33264604, 37478163, 31160049]
25. Tacr1 (Substance-P receptor) activates [this gene product] [HINT, SIGNOR; PMID 34711980, 37973972, 31160049]
26. Adrb3 (Beta-3 adrenergic receptor) activates [this gene product] [HPRD, KEGG, KEGG-MEDICUS, SIGNOR, Wang; PMID 8011597, 31160049]
27. Calcrl (Calcitonin gene-related peptide type 1 receptor) activates [this gene product] [HINT, KEGG; PMID 30209400, 32296767]
28. Ghrhr (Growth hormone-releasing hormone receptor) activates [this gene product] [HINT, KEGG, KEGG-MEDICUS; PMID 33060564, 34599099]
29. Gipr (Gastric inhibitory polypeptide receptor) activates [this gene product] [HINT, SIGNOR; PMID 35333651, 35065096]
30. Gngt1 (Guanine nucleotide-binding protein G(T) subunit gamma-T1) inhibits [this gene product] [HINT, HPRD, Wang; PMID 15368366, 33961781]
31. Gnrhr (Gonadotropin-releasing hormone receptor) activates [this gene product] [KEGG, SIGNOR, SPIKE, Wang; PMID 31160049, 8386608]
32. Gpr161 activates [this gene product] [HINT, SIGNOR; PMID 37292845, 23332756]
33. Hrh2 (Histamine H2 receptor) activates [this gene product] [HINT, KEGG, SIGNOR, Wang; PMID 38418462, 31160049]
34. Htr7 (5-hydroxytryptamine receptor 7) activates [this gene product] [HINT, SIGNOR, Wang; PMID 35714614, 31160049]
35. Mc3r (Melanocortin receptor 3) activates [this gene product] [KEGG, SIGNOR; PMID 20371771, 22215617]
36. Mc5r activates [this gene product] [SIGNOR; PMID 20371771, 31160049]
37. Oxtr (Oxytocin receptor) activates [this gene product] [KEGG, SIGNOR; PMID 30739093, 31160049]
38. Ptgdr (Prostaglandin D2 receptor) activates [this gene product] [HPRD, SIGNOR; PMID 12672054, 31160049]
39. Ptgfr (Prostaglandin F2-alpha receptor) activates [this gene product] [HINT, SIGNOR; PMID 38065938, 31160049]
40. Sctr activates [this gene product] [HINT, KEGG; PMID 32811827, 33008599]
41. Adora1 (Adenosine receptor A1) activates [this gene product] [HPRD, KEGG; PMID 10521440]
42. Adra1a (Alpha-1A adrenergic receptor) activates [this gene product] [SIGNOR; PMID 31160049]
43. Adra1b activates [this gene product] [SIGNOR; PMID 31160049]
44. Adra1d activates [this gene product] [SIGNOR; PMID 31160049]
45. Adrb1 (Beta-1 adrenergic receptor) activates [this gene product] [KEGG, SIGNOR, Wang; PMID 31160049]
46. Arrb1 activates [this gene product] [IntAct, Lit-BM-17, Wang; PMID 23353685]
47. Avpr1a (Vasopressin V1a receptor) activates [this gene product] [SIGNOR; PMID 31160049]
48. Avpr1b (Vasopressin V1b receptor) activates [this gene product] [SIGNOR; PMID 31160049]
49. Bdkrb1 (B1 bradykinin receptor) activates [this gene product] [SIGNOR; PMID 31160049]
50. Cckbr (Gastrin/cholecystokinin type B receptor) activates [this gene product] [SIGNOR; PMID 31160049]
51. Drd5 (Dopamine receptor D5) activates [this gene product] [SIGNOR, Wang; PMID 31160049]
52. Ednra (Endothelin-1 receptor) activates [this gene product] [SIGNOR, Wang; PMID 31160049]
53. Ednrb (Endothelin receptor type B) activates [this gene product] [SIGNOR; PMID 31160049]
54. F2rl1 (Proteinase-activated receptor 2) activates [this gene product] [SIGNOR; PMID 31160049]
55. F2rl2 (Proteinase-activated receptor 3) activates [this gene product] [SIGNOR; PMID 31160049]
56. F2rl3 (Proteinase-activated receptor 4) activates [this gene product] [SIGNOR; PMID 31160049]
57. Ffar1 (Free fatty acid receptor 1) activates [this gene product] [SIGNOR; PMID 31160049]
58. Ffar2 (Free fatty acid receptor 2) activates [this gene product] [SIGNOR; PMID 31160049]
59. Ffar4 (Free fatty acid receptor 4) activates [this gene product] [SIGNOR; PMID 31160049]
60. Fzd3 (Frizzled-3) activates [this gene product] [HINT, Wang; PMID 38182578]
61. Fzd6 (Frizzled-6) activates [this gene product] [HINT, Wang; PMID 38182578]
62. Fzd7 (Frizzled-7) activates [this gene product] [SIGNOR; PMID 22944199]
63. Ghsr (Growth hormone secretagogue receptor type 1) activates [this gene product] [SIGNOR; PMID 31160049]
64. Gnai1 (Guanine nucleotide-binding protein G(i) subunit alpha-1) inhibits [this gene product] [ACSN, Wang; PMID 10999941]
65. Gper1 (G protein-coupled estrogen receptor 1) activates [this gene product] [KEGG, SIGNOR; PMID 10696571]
66. Gpr132 (Probable G protein-coupled receptor 132) activates [this gene product] [SIGNOR; PMID 31160049]
67. Grm1 (Metabotropic glutamate receptor 1) activates [this gene product] [KEGG, SIGNOR; PMID 20055706]
68. Grm2 (Metabotropic glutamate receptor 2) activates [this gene product] [SIGNOR; PMID 20055706]
69. Grm3 (Metabotropic glutamate receptor 3) activates [this gene product] [SIGNOR; PMID 20055706]
70. Grm4 activates [this gene product] [SIGNOR; PMID 20055706]
71. Grm5 (Metabotropic glutamate receptor 5) activates [this gene product] [SIGNOR; PMID 20055706]
72. Grm6 (Metabotropic glutamate receptor 6) activates [this gene product] [SIGNOR; PMID 20055706]
73. Grm7 activates [this gene product] [SIGNOR; PMID 20055706]
74. Grm8 activates [this gene product] [SIGNOR; PMID 20055706]
75. Grpr (Gastrin-releasing peptide receptor) activates [this gene product] [SIGNOR; PMID 31160049]
76. Hrh1 (Histamine H1 receptor) activates [this gene product] [SIGNOR; PMID 31160049]
77. Htr1a (5-hydroxytryptamine receptor 1A) activates [this gene product] [CA1; PMID 2941565]
78. Lhcgr (Lutropin-choriogonadotropic hormone receptor) activates [this gene product] [HPRD, KEGG, KEGG-MEDICUS; PMID 10493819]
79. Lpar2 (Lysophosphatidic acid receptor 2) activates [this gene product] [SIGNOR; PMID 31160049]
80. Lpar4 (Lysophosphatidic acid receptor 4) activates [this gene product] [SIGNOR, Wang; PMID 31160049]
81. Lpar6 (Lysophosphatidic acid receptor 6) activates [this gene product] [KEGG, SIGNOR; PMID 23182454]
82. Mc2r (Adrenocorticotropic hormone receptor) activates [this gene product] [KEGG, SIGNOR; PMID 20371771]
83. Mchr1 (Melanin-concentrating hormone receptor 1) activates [this gene product] [SIGNOR; PMID 31160049]
84. Mdm2 (E3 ubiquitin-protein ligase Mdm2) inhibits [this gene product] [SIGNOR; PMID 18948082]
85. Mrgpra1 activates [this gene product] [SIGNOR; PMID 31160049]
86. Mrgpra2a activates [this gene product] [SIGNOR; PMID 31160049]
87. Mrgpra2b activates [this gene product] [SIGNOR; PMID 31160049]
88. Mrgpra3 activates [this gene product] [SIGNOR; PMID 31160049]
89. Mrgpra4 (Mas-related G protein-coupled receptor member A4) activates [this gene product] [SIGNOR; PMID 31160049]
90. Mrgpra6 (Mas-related G protein-coupled receptor member A6) activates [this gene product] [SIGNOR; PMID 31160049]
91. Mrgpra9 activates [this gene product] [SIGNOR; PMID 31160049]
92. Mrgprx1 (Mas-related G protein-coupled receptor member X1) activates [this gene product] [SIGNOR; PMID 31160049]
93. Mrgprx2 (Mas-related G protein-coupled receptor member X2) activates [this gene product] [SIGNOR; PMID 31160049]
94. Myc (Myc proto-oncogene protein) inhibits [this gene product] [SPIKE; PMID 17093053]
95. Nmbr (Neuromedin-B receptor) activates [this gene product] [SIGNOR; PMID 31160049]
96. Oxgr1 (2-oxoglutarate receptor 1) activates [this gene product] [SIGNOR; PMID 31160049]
97. P2ry1 (P2Y purinoceptor 1) activates [this gene product] [SIGNOR; PMID 31160049]
98. P2ry2 activates [this gene product] [SIGNOR; PMID 31160049]
99. P2ry6 (P2Y purinoceptor 6) activates [this gene product] [SIGNOR; PMID 31160049]
100. Ptafr (Platelet-activating factor receptor) activates [this gene product] [SIGNOR; PMID 31160049]
101. Ptger1 (Prostaglandin E2 receptor EP1 subtype) activates [this gene product] [SIGNOR, Wang; PMID 31160049]
102. S1pr3 (Sphingosine 1-phosphate receptor 3) activates [this gene product] [SIGNOR; PMID 31160049]
103. Tacr3 (Neuromedin-K receptor) activates [this gene product] [SIGNOR; PMID 31160049]
104. Uts2r (Urotensin-2 receptor) activates [this gene product] [SIGNOR; PMID 31160049]
105. Signalling regulators without a cited paper, each activates [this gene product]: Arrb2, Bfar, Cd44, Nr1h4, Opn4, Oprm1, Psmg1, Spag11b [KEGG]; Chrm1, Chrm3, Chrm5, Esr1, Esr2, Gcg, Grk4, Htr5a, Il1a, Prkacb, Prkar1a, Prkar1b, Prkar2a, Prkar2b, Prkca, Prkcb, Wnt11, Wnt4, Wnt5a, Wnt6 [Wang]; Crhr2 [KEGG-MEDICUS]; Fshr [KEGG, KEGG-MEDICUS]
106. Signalling regulators without a cited paper, each inhibits [this gene product]: Gnaz [Wang]; Pitx2 [Cui2007, Wang]
107. Ar (Androgen receptor) regulates transcription of [this gene product] [HTRIdb; PMID 20610535]
108. Foxp3 (Forkhead box protein P3) regulates transcription of [this gene product] [HTRIdb; PMID 20554955]
109. Gata1 (Erythroid transcription factor) induces transcription of [this gene product] [GEREDB, TRRUST, DoRothEA confidence D; PMID 11418466]
110. Runx2 (Runt-related transcription factor 2) induces transcription of [this gene product] [ExTRI, NTNU.Curated; PMID 16442859]
111. Yy1 (Transcriptional repressor protein YY1) induces transcription of [this gene product] [ENCODE-distal, ReMap, TRRUST, DoRothEA confidence B; PMID 18458536]
112. Transcription factors without a cited paper, each regulates transcription of [this gene product]: E2f2 [HOCOMOCO, RegNetwork, TRED, DoRothEA confidence C]; E2f4 [JASPAR, PAZAR, RegNetwork, TRED, DoRothEA confidence A]
113. Binding partners, no direction known: Nucb1 [HINT, HPRD; PMID 9647645]; Rgs2 [HPRD, SPIKE; PMID 9794454, 16189514]; Ttc1 [HPRD, InnateDB, SPIKE; PMID 12748287, 16189514]

Target: Gnas
Identifier: Q9Z0F1
Protein name: Neuroendocrine secretory protein 55